Escherichia coli 4/1-1

Carbohydrate-active enzymes of this genome, by CAZy family (locus or protein name [GenBank protein]).
Taxonomy ID: 562
Lineage: cellular organisms; Bacteria; Pseudomonadati; Pseudomonadota; Gammaproteobacteria; Enterobacterales; Enterobacteriaceae; Escherichia
Glycoside Hydrolases (GH) in 54 proteins; GlycosylTransferases (GT) in 49 proteins; Polysaccharide Lyases (PL) in 1 proteins; Carbohydrate Esterases (CE) in 6 proteins; Carbohydrate-Binding Modules (CBM) in 9 proteins

GH1
  CRT35_22130 [AZH56628.1]
  CRT35_16985 [AZH55700.1]
GH2
  CRT35_09305 [AZH54301.1]
  CRT35_01960 (LacZ) [AZH52976.1]
  CRT35_18650 [AZH55990.1]
GH3
  CRT35_12825 [AZH54937.1]
  CRT35_06295 [AZH53775.1]
GH4
  CRT35_24500 [AZH57041.1]
  CRT35_09930 [AZH54413.1]
GH8
  CRT35_21070 [AZH56431.1]
GH13
  CRT35_11230 [AZH54655.1]
  CRT35_25210 (TreC) [AZH57175.1]
  CRT35_08215 [AZH54108.1]
  CRT35_21315 [AZH56476.1]
GH19
  CRT35_14660 [AZH55279.1]
GH23
  CRT35_17360 [AZH55769.1]
  CRT35_26660 [AZH57424.1]
  CRT35_05235 [AZH53576.1]
  CRT35_06995 [AZH53899.1]
  CRT35_15140 [AZH55366.1]
GH23+CBM50+CBM50
  CRT35_01190 [AZH52840.1]
GH24
  CRT35_07720 [AZH54026.1]
  CRT35_26425 [AZH57382.1]
GH25
  CRT35_12665 [AZH54907.1]
GH31
  CRT35_21785 [AZH56566.1]
  CRT35_00110 [AZH52637.1]
GH32
  CRT35_27610 [AZH57751.1]
  CRT35_16255 [AZH55566.1]
GH33
  CRT35_03575 [AZH53270.1]
GH36
  CRT35_27600 [AZH57749.1]
GH37
  CRT35_20995 (TreF) [AZH56419.1]
  CRT35_07040 (TreA) [AZH53908.1]
GH38
  CRT35_03865 [AZH53325.1]
GH63
  CRT35_18670 [AZH55994.1]
GH65
  CRT35_08250 [AZH54115.1]
GH73
  CRT35_06165 (FlgJ) [AZH53749.1]
GH77
  CRT35_20405 [AZH56307.1]
GH102
  CRT35_16440 [AZH55601.1]
GH103
  CRT35_15880 [AZH55496.1]
GH104
  CRT35_12475 [AZH54870.1]
  CRT35_06595 [AZH53829.1]
GH127
  CRT35_21395 [AZH56491.1]
GH186
  CRT35_06005 (MdoG) [AZH57471.1]
  CRT35_08550 (MdoD) [AZH54171.1]
GHnc
  CRT35_21310 [AZH56475.1]
  CRT35_28055 [AZH57842.1]
  CRT35_27680 [AZH57756.1]
  CRT35_16505 [AZH55610.1]
  CRT35_06245 [AZH53765.1]
GT2
  CRT35_05885 (PgaC) [AZH53697.1]
  CRT35_12260 [AZH54828.1]
  CRT35_12240 [AZH54824.1]
  CRT35_17895 [AZH55850.1]
  CRT35_21080 (BcsA) [AZH56433.1]
  CRT35_06010 [AZH53718.1]
  CRT35_25780 (fragment) [AZH57268.1]
  CRT35_12120 [AZH54801.1]
  CRT35_11705 [AZH54738.1]
  CRT35_21545 [AZH56519.1]
  CRT35_13490 [AZH55059.1]
  CRT35_12145 [AZH54806.1]
  CRT35_25775 (fragment) [AZH57267.1]
GT2+GT25
  CRT35_01350 [AZH52870.1]
GT4
  CRT35_12185 (WcaL) [AZH54813.1]
  CRT35_12215 (WcaI) [AZH54819.1]
  CRT35_12140 [AZH54805.1]
  CRT35_21620 [AZH56534.1]
  CRT35_21605 [AZH56531.1]
  CRT35_12125 [AZH54802.1]
GT5
  CRT35_20470 [AZH56320.1]
GT8
  CRT35_21600 [AZH56530.1]
  CRT35_21595 [AZH56529.1]
GT9
  CRT35_21625 [AZH56535.1]
  CRT35_21565 [AZH56523.1]
  CRT35_21580 [AZH56526.1]
  CRT35_21570 [AZH56524.1]
GT19
  CRT35_01040 [AZH52817.1]
GT20
  CRT35_10775 [AZH54571.1]
GT26
  CRT35_22490 [AZH56688.1]
GT28
  CRT35_00505 (MurG) [AZH52714.1]
GT30
  CRT35_21630 [AZH56536.1]
GT35
  CRT35_20410 [AZH56308.1]
  CRT35_20465 [AZH56319.1]
GT45
  CRT35_17910 [AZH55852.1]
GT51
  CRT35_14970 [AZH55333.1]
  CRT35_00855 (MrcB) [AZH52782.1]
  CRT35_19300 [AZH56108.1]
  CRT35_20275 [AZH56286.1]
GT56
  CRT35_22480 [AZH56686.1]
GT73
  CRT35_21585 [AZH56527.1]
GT83
  CRT35_13505 [AZH55062.1]
GT107+GT107
  CRT35_17880 [AZH55847.1]
GT119
  CRT35_00500 [AZH52713.1]
  CRT35_03355 [AZH53234.1]
GT120
  CRT35_22485 [AZH56687.1]
GT121
  CRT35_21575 [AZH56525.1]
GTnc
  CRT35_12250 (WcaC) [AZH54826.1]
PLnc
  CRT35_14675 [AZH55282.1]
CE4+GH153
  CRT35_05890 (PgaB) [AZH53698.1]
CE8
  CRT35_04095 [AZH53361.1]
CE9
  CRT35_18945 (NagA) [AZH56042.1]
  CRT35_03550 [AZH53265.1]
CE11
  CRT35_00535 (LpxC) [AZH52720.1]
CEnc
  CRT35_25925 [AZH57291.1]
CBM5+CBM5+CBM5+CBM5+CBM5+GH18
  CRT35_19995 [AZH56232.1]
CBM34+GH13
  CRT35_02215 [AZH53022.1]
CBM48+GH13
  CRT35_20485 [AZH56323.1]
  CRT35_20480 [AZH56322.1]
CBM50
  CRT35_15685 [AZH55462.1]
  CRT35_16795 [AZH55663.1]
  CRT35_16105 [AZH55537.1]
  CRT35_10575 [AZH54535.1]